Cornified envelope formation - Kitasatospora cathayae
KEGG pathway kch04382
Organism: Kitasatospora cathayae (Prokaryotes > Bacteria > Actinomycetota > Kitasatospora)
Derived from the reference map by orthology, which does not show that the pathway is active here.
Only part of this genome's gene assignments is listed here.
Class: Organismal Systems > Development and regeneration

[Genes]
  hutH (O1G21_23595): histidine ammonia-lyase [K01745; EC 4.3.1.3]
